Organism: Rhizobacter gummiphilus. Proteins placed by automatic annotation (unreviewed entries).

Sub-pathway: GMP from XMP (L-Gln route)
Step 1 of 1: GMP synthase (glutamine-hydrolyzing) (EC 6.3.5.2). Genes: guaA (A4W93_15145, A0A1W6LA54)
  XMP + L-glutamine + ATP + H2O = GMP + L-glutamate + AMP + diphosphate + 2 H(+) [RHEA:11680]

Pathway: GMP biosynthesis (purine metabolism) in Rhizobacter gummiphilus.
